Nucleotide salvage pathway in Anaerobaculum hydrogeniformans OS1 ATCC BAA 1850
Subsystem of AGORA2 Anaerobaculum hydrogeniformans OS1 ATCC BAA 1850, a genome-scale metabolic model of Anaerobaculum hydrogeniformans OS1 ATCC BAA 1850, version 2.01. It holds 3 reactions and 4 genes.

reaction | equation | compartment | EC | gene rule | PMID
Guanine Phosphoribosyltransferase | Guanine + 5-Phospho-alpha-D-ribose 1-diphosphate → GMP + Diphosphate | cytosol | 2.4.2.22, 2.4.2.7, 2.4.2.8 | 592015.5.peg.1964 or 592015.5.peg.591 | -
Hypoxanthine Phosphoribosyltransferase (Hypoxanthine) | Hypoxanthine + 5-Phospho-alpha-D-ribose 1-diphosphate → IMP + Diphosphate | cytosol | 2.4.2.8 | 592015.5.peg.591 | -
uracil phosphoribosyltransferase | 5-Phospho-alpha-D-ribose 1-diphosphate + uracil → Diphosphate + UMP | cytosol | 2.4.2.9 | (592015.5.peg.752 and 592015.5.peg.932) or 592015.5.peg.932 | -

Genes: 592015.5.peg.1964, 592015.5.peg.591, 592015.5.peg.752, 592015.5.peg.932